MapMan bin: Protein modification > glycosylation > N-linked glycosylation > complex N-glycan maturation > alpha-1,3-fucosyltransferase
Species: Physcomitrium patens
Database: MapMan bin assignment (PLAZA 5.0)
Identifier: 18.1.1.6.8
Parent bin: Protein modification > glycosylation > N-linked glycosylation > complex N-glycan maturation

Genes assigned to this bin (1):
- LOC112288886 (glycoprotein 3-alpha-L-fucosyltransferase FUT11)
